Organism: Sinorhizobium saheli. Proteins placed by automatic annotation (unreviewed entries).

Member: glycerol-3-phosphate dehydrogenase [NAD(P)(+)] (EC 1.1.1.94); glycerol-3-phosphate dehydrogenase (NAD(+)) (EC 1.1.1.8). Genes: gpsA (ATB98_11305, A0A178YDS1)
  sn-glycerol 3-phosphate + NAD(+) = dihydroxyacetone phosphate + NADH + H(+) [RHEA:11092]
  sn-glycerol 3-phosphate + NADP(+) = dihydroxyacetone phosphate + NADPH + H(+) [RHEA:11096]

Pathway: glycerophospholipid metabolism (membrane lipid metabolism) in Sinorhizobium saheli.
